Viral life cycle - HIV-1 - Camelina sativa (false flax)
KEGG pathway csat03250
Organism: Camelina sativa (false flax) (Eukaryotes > Plants > Eudicots > Mustard family)
The steps and any description are KEGG's general ones. This genome's genes are matched to them by orthology.
Class: Genetic Information Processing > Information processing in viruses

## Interactions and regulation (reference wiring, genes placed by orthology)
104726858 [TRPO3] group (104726858 [TRPO3], 104739950 [TRPO3], 104740240 [TRPO3], 104755570 [TRPO3], 104763637 [TRPO3], 104771869 [TRPO3]) binds 104726117 [CPSF6_7] group (104726117 [CPSF6_7], 104732196 [CPSF6_7], 104739975 [CPSF6_7], 104755601 [CPSF6_7], 104761618 [CPSF6_7], 104772110 [CPSF6_7]).
104726117 [CPSF6_7] group binds 104726858 [TRPO3] group.
104706338 [RAN] group (104706338 [RAN], 104706340 [RAN], 104706343 [RAN], 104726041 [RAN], 104726066 [RAN], 104731367 [RAN], 104731531 [RAN], 104736071 [RAN], 104736073 [RAN], 104761548 [RAN], 104763466 [RAN], 104763467 [RAN], 104770377 [RAN], 104770378 [RAN], 109124951 [RAN]) binds 104705996 [XPO1] group (104705996 [XPO1], 104747974 [XPO1], 104763936 [XPO1], 104769990 [XPO1], 104783082 [XPO1], 109124752 [XPO1]).

## Genes
104704566: histone acetyltransferase HAC5-like [K04498; EC 2.3.1.48]
104704692: histone acetyltransferase HAC2-like [K04498; EC 2.3.1.48]
104705071: histone acetyltransferase HAC1-like [K04498; EC 2.3.1.48]
104714185: histone acetyltransferase HAC1 [K04498; EC 2.3.1.48]
104743344: histone acetyltransferase HAC12-like [K04498; EC 2.3.1.48]
104744186: histone acetyltransferase HAC4-like [K04498; EC 2.3.1.48]
104745523: histone acetyltransferase HAC5 isoform X2 [K04498; EC 2.3.1.48]
104753652: histone acetyltransferase HAC2-like [K04498; EC 2.3.1.48]
104754023: histone acetyltransferase HAC1 [K04498; EC 2.3.1.48]
104755992: histone acetyltransferase HAC12-like isoform X1 [K04498; EC 2.3.1.48]
104760049: histone acetyltransferase HAC4-like [K04498; EC 2.3.1.48]
104765070: histone acetyltransferase HAC5-like isoform X1 [K04498; EC 2.3.1.48]
104775773: LOW QUALITY PROTEIN: histone acetyltransferase HAC12-like [K04498; EC 2.3.1.48]
104779388: histone acetyltransferase HAC4-like [K04498; EC 2.3.1.48]
104789658: histone acetyltransferase HAC2-like [K04498; EC 2.3.1.48]
104712064: histone acetyltransferase GCN5 [K06062; EC 2.3.1.48]
104781327: histone acetyltransferase GCN5-like [K06062; EC 2.3.1.48]
104791731: histone acetyltransferase GCN5-like [K06062; EC 2.3.1.48]
104706338: GTP-binding nuclear protein Ran-1 [K07936]
104706340: GTP-binding nuclear protein Ran-1 isoform X2 [K07936]
104706343: GTP-binding nuclear protein Ran-2 [K07936]
104726041: GTP-binding nuclear protein Ran1A-like [K07936]
104726066: GTP-binding nuclear protein Ran-3 [K07936]
104731367: GTP-binding nuclear protein Ran-2-like isoform X1 [K07936]
104731531: GTP-binding nuclear protein Ran-3 [K07936]
104736071: GTP-binding nuclear protein Ran-1 [K07936]
104736073: GTP-binding nuclear protein Ran-2 [K07936]
104761548: GTP-binding nuclear protein Ran-3 [K07936]
104763466: GTP-binding nuclear protein Ran-4-like [K07936]
104763467: GTP-binding nuclear protein Ran-4-like [K07936]
104770377: GTP-binding nuclear protein Ran-1 [K07936]
104770378: GTP-binding nuclear protein Ran-2 [K07936]
109124951: GTP-binding nuclear protein Ran-3 [K07936]
104747638: peptidyl-prolyl cis-trans isomerase Pin1-like [K09578; EC 5.2.1.8]
104746102: chromatin structure-remodeling complex protein BSH [K11648]
104765601: chromatin structure-remodeling complex protein BSH [K11648]
104782355: chromatin structure-remodeling complex protein BSH [K11648]
104705649: protein ELC-like [K12183]
104735400: protein ELC-like isoform X1 [K12183]
104742061: uncharacterized protein LOC104742061 [K12183]
104745459: protein ELC [K12183]
104765005: protein ELC-like [K12183]
104769612: protein ELC-like [K12183]
104776591: protein ELC-like [K12183]
104782333: protein ELC-like [K12183]
104785567: protein ELC-like [K12183]
104792696: protein ELC-like [K12183]
104702466: vacuolar protein sorting-associated protein 32 homolog 1-like [K12194]
104717282: vacuolar protein sorting-associated protein 32 homolog 2 [K12194]
104721953: vacuolar protein sorting-associated protein 32 homolog 2 [K12194]
104730421: vacuolar protein sorting-associated protein 32 homolog 2 [K12194]
104747913: vacuolar protein sorting-associated protein 32 homolog 1 [K12194]
104766856: vacuolar protein sorting-associated protein 32 homolog 1 isoform X1 [K12194]
104708194: vacuolar protein sorting-associated protein 20 homolog 2-like [K12195]
104727017: vacuolar protein sorting-associated protein 20 homolog 1 [K12195]
104734918: vacuolar protein sorting-associated protein 20 homolog 2 [K12195]
104741877: vacuolar protein sorting-associated protein 20 homolog 1 [K12195]
104769108: vacuolar protein sorting-associated protein 20 homolog 2 [K12195]
104703580: protein SUPPRESSOR OF K(+) TRANSPORT GROWTH DEFECT 1-like [K12196]
104739412: protein SUPPRESSOR OF K(+) TRANSPORT GROWTH DEFECT 1-like [K12196]
104752655: protein SUPPRESSOR OF K(+) TRANSPORT GROWTH DEFECT 1 [K12196]
104755006: protein SUPPRESSOR OF K(+) TRANSPORT GROWTH DEFECT 1 [K12196]
104766446: protein SUPPRESSOR OF K(+) TRANSPORT GROWTH DEFECT 1-like [K12196]
104786969: protein SUPPRESSOR OF K(+) TRANSPORT GROWTH DEFECT 1 [K12196]
104740197: ALG-2 interacting protein X [K12200]
104755821: ALG-2 interacting protein X-like [K12200]
104778724: ALG-2 interacting protein X-like [K12200]
104705996: protein EXPORTIN 1A-like [K14290]
104747974: protein EXPORTIN 1B-like [K14290]
104763936: protein EXPORTIN 1B-like [K14290]
104769990: protein EXPORTIN 1A [K14290]
104783082: protein EXPORTIN 1B [K14290]
109124752: protein EXPORTIN 1A isoform X1 [K14290]
104726117: cleavage and polyadenylation specificity factor subunit 6-like [K14398]
104732196: cleavage and polyadenylation specificity factor subunit 6-like [K14398]
104739975: cleavage and polyadenylation specificity factor subunit 6-like isoform X1 [K14398]
104755601: cleavage and polyadenylation specificity factor subunit 6 [K14398]
104761618: cleavage and polyadenylation specificity factor subunit 6-like isoform X1 [K14398]
104772110: cleavage and polyadenylation specificity factor subunit 6-like [K14398]
104708223: transcription elongation factor SPT4 isoform X1 [K15171]
104726994: transcription elongation factor SPT4 homolog 2-like [K15171]
104734887: transcription elongation factor SPT4 homolog 1 [K15171]
104741666: transcription elongation factor SPT4 homolog 2-like [K15171]
104762509: transcription elongation factor SPT4 homolog 2 [K15171]
104769076: transcription elongation factor SPT4 homolog 1 [K15171]
104709527: putative transcription elongation factor SPT5 homolog 1 [K15172]
104720252: putative transcription elongation factor SPT5 homolog 1 [K15172]
104736877: putative transcription elongation factor SPT5 homolog 1 [K15172]
104786143: putative transcription elongation factor SPT5 homolog 2 [K15172]
104718356: cyclin-T1-4 [K15188]
104731611: cyclin-T1-2-like [K15188]
104757090: cyclin-T1-3 isoform X1 [K15188]
104771723: cyclin-T1-5 isoform X1 [K15188]
104726858: transportin MOS14-like [K15436]
104739950: importin-13-like isoform X1 [K15436]
104740240: transportin MOS14 [K15436]
104755570: importin-13-like isoform X1 [K15436]
104763637: transportin MOS14-like [K15436]
104771869: importin-13 isoform X1 [K15436]
